4-aminobutanoate degradation in Heterobasidion irregulare TC 32-1

Class: Amino-acid degradation. Proteins placed by automatic annotation (unreviewed entries).

Member: succinate-semialdehyde dehydrogenase (NAD(+)) (EC 1.2.1.24); succinate-semialdehyde dehydrogenase [NAD(P)(+)] (EC 1.2.1.16); succinate-semialdehyde dehydrogenase (NADP(+)) (EC 1.2.1.79). Genes: HETIRDRAFT_408257 (W4KDU5)
  succinate semialdehyde + NAD(+) + H2O = succinate + NADH + 2 H(+) [RHEA:13217]
  succinate semialdehyde + NADP(+) + H2O = succinate + NADPH + 2 H(+) [RHEA:13213]
